# Cell wall organisation > cutin and suberin > cuticular lipid formation > acyl-reduction pathway > fatty acyl CoA reductase

Organism: Actinidia chinensis
Source: MapMan bin assignment (PLAZA 5.0)

Genes assigned to this bin (3):
- Actinidia24199
- Actinidia07233
- Actinidia37328

Identifier: 21.9.1.6.1
Parent bin: Cell wall organisation > cutin and suberin > cuticular lipid formation > acyl-reduction pathway
